Lysine biosynthesis - Oenococcus sicerae
KEGG pathway osi00300
Organism: Oenococcus sicerae (Prokaryotes > Bacteria > Bacilli > Oenococcus)
Projected from a reference pathway through KEGG orthologs, so not all of it need apply to this organism.
Only part of this genome's gene assignments is listed here.
Class: Metabolism > Amino acid metabolism

## Lysine biosynthesis, succinyl-DAP pathway, aspartate => lysine (module M00016, partly present)
(1) L-Aspartate => 4-Phospho-L-aspartate. Reaction R00480.
(2) 4-Phospho-L-aspartate => L-Aspartate 4-semialdehyde. L-Aspartate 4-semialdehyde + Orthophosphate + NADP+ <=> 4-Phospho-L-aspartate + NADPH + H+ (R02291, EC 1.2.1.11). Catalysed by aspartate-semialdehyde dehydrogenase: DLJ48_06375.
(3) L-Aspartate 4-semialdehyde => (2S,4S)-4-Hydroxy-2,3,4,5-tetrahydrodipicolinate. L-Aspartate 4-semialdehyde + Pyruvate <=> (2S,4S)-4-Hydroxy-2,3,4,5-tetrahydrodipicolinate + H2O (R10147, EC 4.3.3.7). Catalysed by 4-hydroxy-tetrahydrodipicolinate synthase: dapA (DLJ48_06365).
(4) (2S,4S)-4-Hydroxy-2,3,4,5-tetrahydrodipicolinate => 2,3,4,5-Tetrahydrodipicolinate. 2,3,4,5-Tetrahydrodipicolinate + NAD+ + H2O <=> (2S,4S)-4-Hydroxy-2,3,4,5-tetrahydrodipicolinate + NADH + H+ (R04198, EC 1.17.1.8). Catalysed by 4-hydroxy-tetrahydrodipicolinate reductase: dapB (DLJ48_06370). Alternatively: 2,3,4,5-Tetrahydrodipicolinate + NADP+ + H2O <=> (2S,4S)-4-Hydroxy-2,3,4,5-tetrahydrodipicolinate + NADPH + H+ (R04199, EC 1.17.1.8). Catalysed by 4-hydroxy-tetrahydrodipicolinate reductase: dapB.
(5) 2,3,4,5-Tetrahydrodipicolinate => N-Succinyl-2-L-amino-6-oxoheptanedioate. Succinyl-CoA + 2,3,4,5-Tetrahydrodipicolinate + H2O <=> CoA + N-Succinyl-2-L-amino-6-oxoheptanedioate (R04365, EC 2.3.1.117). Catalysed by 2,3,4,5-tetrahydropyridine-2,6-dicarboxylate N-succinyltransferase: dapD (DLJ48_06355).
(6) N-Succinyl-2-L-amino-6-oxoheptanedioate <=> N-Succinyl-LL-2,6-diaminoheptanedioate. N-Succinyl-LL-2,6-diaminoheptanedioate + 2-Oxoglutarate <=> N-Succinyl-2-L-amino-6-oxoheptanedioate + L-Glutamate (R04475, EC 2.6.1.17). Catalysed by acetylornithine/N-succinyldiaminopimelate aminotransferase: DLJ48_07410.
(7) N-Succinyl-LL-2,6-diaminoheptanedioate => LL-2,6-Diaminoheptanedioate. N-Succinyl-LL-2,6-diaminoheptanedioate + H2O <=> Succinate + LL-2,6-Diaminoheptanedioate (R02734, EC 3.5.1.18). Catalysed by succinyl-diaminopimelate desuccinylase: DLJ48_07780.
(8) LL-2,6-Diaminoheptanedioate <=> meso-2,6-Diaminoheptanedioate. Reaction R02735.
(9) meso-2,6-Diaminoheptanedioate => L-Lysine. meso-2,6-Diaminoheptanedioate <=> L-Lysine + CO2 (R00451, EC 4.1.1.20). Catalysed by diaminopimelate decarboxylase: lysA (DLJ48_06350).

## Lysine biosynthesis, acetyl-DAP pathway, aspartate => lysine (module M00525, partly present)
(1) L-Aspartate => 4-Phospho-L-aspartate. Reaction R00480.
(2) 4-Phospho-L-aspartate => L-Aspartate 4-semialdehyde. Reaction R02291 (DLJ48_06375), as in step 2 of module M00016.
(3) L-Aspartate 4-semialdehyde => (2S,4S)-4-Hydroxy-2,3,4,5-tetrahydrodipicolinate. Reaction R10147 (dapA), as in step 3 of module M00016.
(4) (2S,4S)-4-Hydroxy-2,3,4,5-tetrahydrodipicolinate => 2,3,4,5-Tetrahydrodipicolinate. Reaction R04198 (dapB), as in step 4 of module M00016. Alternatively: Reaction R04199 (dapB), as in step 4 of module M00016.
(5) 2,3,4,5-Tetrahydrodipicolinate => N-Acetyl-L-2-amino-6-oxopimelate. Reaction R04364.
(6) N-Acetyl-L-2-amino-6-oxopimelate => N6-Acetyl-LL-2,6-diaminoheptanedioate. N6-Acetyl-LL-2,6-diaminoheptanedioate + 2-Oxoglutarate <=> N-Acetyl-L-2-amino-6-oxopimelate + L-Glutamate (R04467, EC 2.6.1.-). Catalysed by aminotransferase: DLJ48_04705.
(7) N6-Acetyl-LL-2,6-diaminoheptanedioate <=> LL-2,6-Diaminoheptanedioate. N6-Acetyl-LL-2,6-diaminoheptanedioate + H2O <=> Acetate + LL-2,6-Diaminoheptanedioate (R02733, EC 3.5.1.47). Catalysed by N-acetyldiaminopimelate deacetylase: DLJ48_06360.
(8) LL-2,6-Diaminoheptanedioate <=> meso-2,6-Diaminoheptanedioate. Reaction R02735.
(9) meso-2,6-Diaminoheptanedioate => L-Lysine. Reaction R00451 (lysA), as in step 9 of module M00016.

## Further reactions
  2-Oxoadipate <=> L-2-Aminoadipate. L-2-Aminoadipate + 2-Oxoglutarate <=> 2-Oxoadipate + L-Glutamate (R01939, EC 2.6.1.39). Catalysed by 2-aminoadipate transaminase: DLJ48_04240.
  UDP-N-acetylmuramoyl-L-alanyl-gamma-D-glutamyl-meso-2,6-diaminopimelate => UDP-N-acetylmuramoyl-L-alanyl-D-glutamyl-6-carboxy-L-lysyl-D-alanyl-D-alanine. ATP + UDP-N-acetylmuramoyl-L-alanyl-gamma-D-glutamyl-meso-2,6-diaminopimelate + D-Alanyl-D-alanine <=> ADP + Orthophosphate + UDP-N-acetylmuramoyl-L-alanyl-D-glutamyl-6-carboxy-L-lysyl-D-alanyl-D-alanine (R04617, EC 6.3.2.10). Catalysed by UDP-N-acetylmuramoyl-tripeptide--D-alanyl-D-alanine ligase: DLJ48_02570.
